UDP-N-acetyl-alpha-D-glucosamine biosynthesis in Brevibacillus parabrevis

Class: Nucleotide-sugar biosynthesis. Proteins placed by automatic annotation (unreviewed entries).

Sub-pathway: UDP-N-acetyl-alpha-D-glucosamine from N-acetyl-alpha-D-glucosamine 1-phosphate
Step 1 of 1: UDP-N-acetylglucosamine diphosphorylase (EC 2.7.7.23); glucosamine-1-phosphate N-acetyltransferase (EC 2.3.1.157). Genes: glmU (BPA01_35990, A0A4Y3PSK7)
  N-acetyl-alpha-D-glucosamine 1-phosphate + UTP + H(+) = UDP-N-acetyl-alpha-D-glucosamine + diphosphate [RHEA:13509]
  alpha-D-glucosamine 1-phosphate + acetyl-CoA = N-acetyl-alpha-D-glucosamine 1-phosphate + CoA + H(+) [RHEA:13725]
